# Lysine degradation - Legionella lytica
KEGG pathway lly00310
Organism: Legionella lytica (Prokaryotes > Bacteria > other Gammaproteobacteria > Legionella)
Derived from the reference map by orthology, which does not show that the pathway is active here.
Class: Metabolism > Amino acid metabolism

[Reactions]
* 5-Oxopentanoate <=> Glutarate. 5-Oxopentanoate + NAD+ + H2O <=> Glutarate + NADH + H+ (R02401, EC 1.2.1.20). Catalysed by succinate-semialdehyde dehydrogenase / glutarate-semialdehyde dehydrogenase: J2N86_07745.
* Glutaryl-CoA => Crotonoyl-CoA. Glutaryl-CoA + Electron-transferring flavoprotein <=> Crotonoyl-CoA + Reduced electron-transferring flavoprotein + CO2 (R02488, EC 1.3.8.6). Catalysed by glutaryl-CoA dehydrogenase: J2N86_04900.
* Crotonoyl-CoA => (S)-3-Hydroxybutanoyl-CoA. (S)-3-Hydroxybutanoyl-CoA <=> Crotonoyl-CoA + H2O (R03026, EC 4.2.1.17). Catalysed by 3-hydroxyacyl-CoA dehydrogenase / enoyl-CoA hydratase / 3-hydroxybutyryl-CoA epimerase: J2N86_07690.
* (S)-3-Hydroxybutanoyl-CoA <=> Acetoacetyl-CoA. (S)-3-Hydroxybutanoyl-CoA + NAD+ <=> Acetoacetyl-CoA + NADH + H+ (R01975, EC 1.1.1.35). Catalysed by 3-hydroxyacyl-CoA dehydrogenase / enoyl-CoA hydratase / 3-hydroxybutyryl-CoA epimerase: J2N86_07690.
* Acetoacetyl-CoA => Acetyl-CoA. 2 Acetyl-CoA <=> CoA + Acetoacetyl-CoA (R00238, EC 2.3.1.9). Catalysed by acetyl-CoA C-acetyltransferase: J2N86_06710, J2N86_07685, J2N86_13410.
* L-2-Aminoadipate 6-semialdehyde <=> L-2-Aminoadipate (R13037). Catalysed by L-aminoadipate-semialdehyde dehydrogenase: J2N86_07300.
* [Dihydrolipoyllysine-residue succinyltransferase] S-glutaryldihydrolipoyllysine => Glutaryl-CoA. Glutaryl-CoA + Enzyme N6-(dihydrolipoyl)lysine <=> CoA + [Dihydrolipoyllysine-residue succinyltransferase] S-glutaryldihydrolipoyllysine (R02571, EC 2.3.1.61). Catalysed by 2-oxoglutarate dehydrogenase E2 component (dihydrolipoamide succinyltransferase): odhB (J2N86_03270).
* Enzyme N6-(dihydrolipoyl)lysine => Enzyme N6-(lipoyl)lysine. Enzyme N6-(dihydrolipoyl)lysine + NAD+ <=> Enzyme N6-(lipoyl)lysine + NADH + H+ (R07618, EC 1.8.1.4). Catalysed by dihydrolipoyl dehydrogenase: lpdA (J2N86_08080).
